Organism: Mycoplasma crocodyli MP145. Proteins placed by automatic annotation (unreviewed entries).

Sub-pathway: S-adenosyl-L-methionine from L-methionine
Step 1 of 1: methionine adenosyltransferase (EC 2.5.1.6). Genes: metK (MCRO_0110, D5E4U2)
  L-methionine + ATP + H2O = S-adenosyl-L-methionine + phosphate + diphosphate [RHEA:21080]

Pathway: S-adenosyl-L-methionine biosynthesis (amino-acid biosynthesis) in Mycoplasma crocodyli MP145.
